EMBL GEMs Paraburkholderia sprentiae WSM5005: Glycine, serine, alanine, and threonine metabolism
Organism: Paraburkholderia sprentiae WSM5005
4 reactions and 5 genes.
The model file names no subsystems; reactions are grouped by the subsystem or pathway that their identifiers have in BiGG, VMH, KEGG or MetaCyc, so a group may be only a fragment of its pathway.

1. Glycine C acetyltransferase  irreversible (GLYATi), EC 2.3.1.37
   L-2-Amino-3-oxobutanoate + CoA => Acetyl-CoA + Glycine  (cytosol)
   Genes: WP_027195430.1

2. HSDx, EC 1.1.1.3
   L-Homoserine + NAD+ <=> L-Aspartate 4-semialdehyde + H+ + NADH  (cytosol)
   Genes: WP_027197562.1

3. L-allo-Threonine Aldolase (THRA2i), EC 4.1.2.5
   L-Allo-threonine => Acetaldehyde + Glycine  (cytosol)
   Genes: WP_027194137.1 or WP_027196781.1 or WP_051374182.1

4. Threonine aldolase (THRAi), EC 4.1.2.5
   L-Threonine => Acetaldehyde + Glycine  (cytosol)
   Genes: WP_027194137.1 or WP_027196781.1 or WP_051374182.1

Genes: WP_027195430.1, WP_027197562.1, WP_027194137.1, WP_027196781.1, WP_051374182.1